Benzoate degradation in unclassified Sutterellaceae (metagenomic species pangenome msp_1092)
Subsystem of Gut microbiome atlas model msp_1092, a genome-scale metabolic model of unclassified Sutterellaceae (metagenomic species pangenome msp_1092). It holds 4 reactions.
The model file names no subsystems; reactions are grouped by the subsystem or pathway that their identifiers have in BiGG, VMH, KEGG or MetaCyc, so a group may be only a fragment of its pathway.

- H+ + Glutaconyl-1-CoA → CO2 + Crotonyl-CoA in the cytosol. Glutaconyl-1-CoA carboxy-lyase (EC 4.1.1.70), no gene assigned.
- 4-Carboxymuconolactone ⇌ H+ + 3-Carboxy-cis,cis-muconate in the cytosol. 2-Carboxy-2,5-dihydro-5-oxofuran-2-acetate lyase (decyclizing) (EC 5.5.1.2), no gene assigned.
- H+ + 4-Carboxymuconolactone ⇌ CO2 + 3-oxoadipate-enol-lactone in the cytosol. 4-Carboxymuconolactone carboxy-lyase (EC 4.1.1.44), no gene assigned.
- H2O + 3-oxoadipate-enol-lactone → H+ + 3-Oxoadipate in the cytosol. 4-Carboxymethylbut-3-en-4-olide enol-lactonohydrolase (EC 3.1.1.24), no gene assigned.